Pathway: O-Antigen nucleotide sugar biosynthesis - Kaistella daneshvariae
KEGG pathway kda00541
Organism: Kaistella daneshvariae (Prokaryotes > Bacteria > Bacteroidota > Kaistella)
The steps and any description are KEGG's general ones. This genome's genes are matched to them by orthology.
Class: Metabolism > Glycan biosynthesis and metabolism

The O-antigen is a repetitive glycan polymer with a repeat unit of two to six sugar residues, and comprises the outermost and immunogenic domain of the lipopolysaccharide (map00540). Most of the sugar residues are derived from nucleotide sugars and the genes for their biosynthesis seem to be well conserved among Gram-negative bacterial species. They include UDP-sugars synthesized from Glc-1P via UDP-Glc or from GlcNAc-1P via UDP-GlcNAc, GDP-sugars synthesized from Fru-6P via GDP-Man, and dTDP-sugars and CDP-sugars synthesized from Glc-1P via dTDP-Glc and CDP-Glc, respectively. CMP-sugars are also synthesized from UDP-GlcNAc. The O-antigen nucleotide sugar biosynthesis genes often form gene clusters with glycosyltransferase genes and other processing genes such as for translocation and polymerization.

dTDP-L-Rha biosynthesis, Glc-1P => dTDP-L-Rha (module M00793, complete in this genome):
1) D-Glucose 1-phosphate => dTDP-glucose. dTTP + D-Glucose 1-phosphate <=> Diphosphate + dTDP-glucose (R02328, EC 2.7.7.24). Catalysed by glucose-1-phosphate thymidylyltransferase: rfbA (EIB71_02260), EIB71_05815.
2) dTDP-glucose => dTDP-4-oxo-6-deoxy-D-glucose. dTDP-glucose <=> dTDP-4-oxo-6-deoxy-D-glucose + H2O (R06513, EC 4.2.1.46). Catalysed by dTDP-glucose 4,6-dehydratase: rfbB (EIB71_02265).
3) dTDP-4-oxo-6-deoxy-D-glucose <=> dTDP-4-dehydro-beta-L-rhamnose (R06514, EC 5.1.3.13). Catalysed by dTDP-4-dehydrorhamnose 3,5-epimerase: rfbC (EIB71_02270).
4) dTDP-4-dehydro-beta-L-rhamnose => dTDP-L-rhamnose. dTDP-L-rhamnose + NADP+ <=> dTDP-4-dehydro-beta-L-rhamnose + NADPH + H+ (R02777, EC 1.1.1.133). Catalysed by dTDP-4-dehydrorhamnose reductase: rfbD (EIB71_05715).

UDP-GalNAcA biosynthesis, UDP-GlcNAc => UDP-GalNAcA (module M01036, complete in this genome):
1) UDP-N-acetyl-alpha-D-glucosamine => UDP-N-acetyl-2-amino-2-deoxy-D-glucuronate. UDP-N-acetyl-alpha-D-glucosamine + 2 NAD+ + H2O <=> UDP-N-acetyl-2-amino-2-deoxy-D-glucuronate + 2 NADH + 2 H+ (R00421, EC 1.1.1.136). Catalysed by UDP-N-acetyl-D-glucosamine/UDP-N-acetyl-D-galactosamine dehydrogenase: EIB71_02620.
2) UDP-N-acetyl-2-amino-2-deoxy-D-glucuronate <=> UDP-N-acetyl-D-galactosaminuronic acid (R08706, EC 5.1.3.45). Catalysed by UDP-N-acetylglucosamine/UDP-N-acetyl-alpha-D-glucosaminouronate 4-epimerase: EIB71_02630.
3) From the substrate of step 1: UDP-N-acetyl-alpha-D-glucosamine <=> UDP-N-acetyl-D-galactosamine (R00418, EC 5.1.3.7). Catalysed by UDP-N-acetylglucosamine/UDP-N-acetyl-alpha-D-glucosaminouronate 4-epimerase: EIB71_02630.
4) UDP-N-acetyl-D-galactosamine => UDP-N-acetyl-D-galactosaminuronic acid. UDP-N-acetyl-D-galactosamine + 2 NAD+ + H2O <=> UDP-N-acetyl-D-galactosaminuronic acid + 2 NADH + 2 H+ (R06894, EC 1.1.1.-). Catalysed by UDP-N-acetyl-D-glucosamine/UDP-N-acetyl-D-galactosamine dehydrogenase: EIB71_02620.

Further reactions:
* UDP-glucose => UDP-glucuronate. UDP-glucose + H2O + 2 NAD+ <=> UDP-glucuronate + 2 NADH + 2 H+ (R00286, EC 1.1.1.22). Catalysed by UDPglucose 6-dehydrogenase: EIB71_03440.
* UDP-2-acetamido-2-deoxy-alpha-D-ribo-hex-3-uluronate => UDP-2-acetamido-3-amino-2,3-dideoxy-alpha-D-glucuronate. UDP-2-acetamido-2-deoxy-alpha-D-ribo-hex-3-uluronate + L-Glutamate <=> UDP-2-acetamido-3-amino-2,3-dideoxy-alpha-D-glucuronate + 2-Oxoglutarate (R10141, EC 2.6.1.98). Catalysed by UDP-2-acetamido-2-deoxy-ribo-hexuluronate aminotransferase: EIB71_00905.
* D-Mannose 1-phosphate <=> GDP-mannose. GTP + D-Mannose 1-phosphate <=> Diphosphate + GDP-mannose (R00885, EC 2.7.7.13). Catalysed by mannose-1-phosphate guanylyltransferase: EIB71_04445.

Other genes on the map:
* galE (EIB71_00900): UDP-glucose 4-epimerase GalE [K01784; EC 5.1.3.2]
* glf (EIB71_11070): UDP-galactopyranose mutase [K01854; EC 5.4.99.9]
* EIB71_04265: NAD-dependent epimerase/dehydratase family protein [K08679; EC 5.1.3.6]
* EIB71_06955: cupin domain-containing protein [K01809; EC 5.3.1.8]
* glmM (EIB71_04725): phosphoglucosamine mutase [K01840; EC 5.4.2.8]

Compounds on the reference map, across all species:
UDP-glucose; UDP-N-acetyl-alpha-D-glucosamine; UDP-alpha-D-galactose; D-Fructose 6-phosphate; GDP-mannose; D-Glucose 1-phosphate; CMP-N-acetylneuraminate; UDP-glucuronate; UDP-N-acetyl-D-galactosamine; N-Acetylneuraminate; D-Mannose 6-phosphate; GDP-L-fucose; CDP-glucose; UDP-D-galacturonate; D-Mannose 1-phosphate; N-Acetyl-D-mannosamine; dTDP-4-dehydro-beta-L-rhamnose; dTDP-glucose; UDP-N-acetyl-D-mannosamine; CDP-4-dehydro-6-deoxy-D-glucose; GDP-4-dehydro-6-deoxy-D-mannose; CDP-abequose; UDP-L-iduronate; GDP-6-deoxy-D-talose; GDP-6-deoxy-D-mannose; dTDP-6-deoxy-beta-L-talose; dTDP-L-rhamnose; CDP-3,6-dideoxy-D-glucose; CDP-3,6-dideoxy-D-mannose; UDP-alpha-D-galactofuranose; dTDP-4-amino-4,6-dideoxy-D-glucose; CDP-4-dehydro-3,6-dideoxy-D-glucose; dTDP-4-amino-4,6-dideoxy-D-galactose; N-Acetyl-alpha-D-glucosamine 1-phosphate; UDP-N-acetyl-2-amino-2-deoxy-D-glucuronate; UDP-2-acetamido-4-dehydro-2,6-dideoxyglucose; UDP-2-acetamido-4-amino-2,4,6-trideoxy-alpha-D-glucose; dTDP-4-acetamido-4,6-dideoxy-D-glucose; UDP-N-acetyl-D-mannosaminouronate; dTDP-D-fucose; dTDP-4-oxo-6-deoxy-D-glucose; dTDP-3-oxo-6-deoxy-D-glucose; dTDP-3-amino-3,6-dideoxy-D-glucose; UDP-N-acetyl-D-galactosaminuronic acid; CDP-4-dehydro-3,6-dideoxy-D-glucose epimer; CDP-ascarylose; UDP-2,3-diacetamido-2,3-dideoxy-alpha-D-glucuronate; UDP-2,3-diacetamido-2,3-dideoxy-alpha-D-mannuronate; UDP-2-acetamido-2,6-dideoxy-beta-L-arabino-hexos-4-ulose; dTDP-3-amino-3,6-dideoxy-alpha-D-galactopyranose; dTDP-3-dehydro-6-deoxy-alpha-D-galactopyranose; UDP-4-amino-4,6-dideoxy-N-acetyl-beta-L-altrosamine; UDP-2,4-bis(acetamido)-2,4,6-trideoxy-beta-L-altropyranose; 2,4-Bis(acetamido)-2,4,6-trideoxy-beta-L-altropyranose; Pseudaminic acid; CMP-pseudaminic acid; dTDP-3-acetamido-3,6-dideoxy-alpha-D-galactopyranose; UDP-2-acetamido-3-amino-2,3-dideoxy-alpha-D-glucuronate; UDP-2-acetamido-2-deoxy-alpha-D-ribo-hex-3-uluronate; dTDP-4-acetamido-4,6-dideoxy-alpha-D-galactose; GDP-4-dehydro-3,6-dideoxy-alpha-D-mannose; GDP-beta-L-colitose; GDP-4-amino-4,6-dideoxy-alpha-D-mannose; GDP-4-acetamido-4,6-dideoxy-alpha-D-mannose; dTDP-alpha-D-fucofuranose; UDP-2-acetamido-2,6-dideoxy-beta-L-talose; UDP-2-acetamido-2,6-dideoxy-beta-L-lyxo-4-hexulose; UDP-N-acetyl-beta-L-fucosamine; UDP-2-acetamido-2-deoxy-alpha-D-galacturonamide; UDP-2,3-dideoxy-2-acetamido-3-acetamidino-alpha-D-mannuronic acid; UDP-2-acetamido-4-(D-alanylamino)-2,4,6-trideoxy-alpha-D-glucopyranose; UDP-2-acetamido-4-(D-alanylamino)-2,4,6-trideoxy-alpha-D-mannopyranose; 2-Acetamido-4-(D-alanylamino)-2,4,6-trideoxy-D-mannopyranose; 5-N-Acetyl-7-N-(D-alanyl)-legionaminic acid; CMP-5-N-acetyl-7-N-(D-alanyl)-legionaminic acid; UDP-2,4-diacetamido-2,4,6-trideoxy-beta-L-idose; UDP-2,4-diacetamido-2,4,6-trideoxy-beta-L-gulose; 2,4-Diacetamido-2,4,6-trideoxy-beta-L-gulose; 5,7-Diacetamido-3,5,7,9-tetradeoxy-L-glycero-D-galacto-non-2-ulosonic acid; CMP-5,7-diacetamido-3,5,7,9-tetradeoxy-L-glycero-D-galacto-non-2-ulosonic acid; dTDP-3-acetamido-3,6-dideoxy-alpha-D-glucose; UDP-2-acetamido-2,6-dideoxy-beta-L-mannose; UDP-2-acetamido-2,6-dideoxy-beta-L-glucose; UDP-2-acetamido-2,6-dideoxy-alpha-D-galactose; UDP-2-acetamido-2,6-dideoxy-alpha-D-glucose; UDP-2,6-dideoxy-2-acetamidino-beta-L-galactose; UDP-4-amino-4,6-dideoxy-N-acetyl-beta-L-idosamine; GDP-N-formyl-alpha-D-perosamine; UDP-2-acetamido-4-amino-2,4,6-trideoxy-D-galactose; UDP-2-acetamido-2-deoxy-L-altruronic acid

Modules complete in this genome:
* CMP-KDO biosynthesis, ribulose-5P => CMP-KDO (M00063)
* dTDP-L-Rha biosynthesis, Glc-1P => dTDP-L-Rha (M00793)
* UDP-GalNAcA biosynthesis, UDP-GlcNAc => UDP-GalNAcA (M01036)

Related pathways:
* Amino sugar and nucleotide sugar metabolism
